Pathway: Citrate cycle (TCA cycle) - Pseudomonas bubulae
KEGG pathway pbub00020
Organism: Pseudomonas bubulae (Prokaryotes > Bacteria > other Gammaproteobacteria > Pseudomonas)
Derived from the reference map by orthology, which does not show that the pathway is active here.
Only part of this genome's gene assignments is listed here.
Class: Metabolism > Carbohydrate metabolism

[Citrate cycle, second carbon oxidation, 2-oxoglutarate => oxaloacetate (module M00011, complete in this genome)]
1) 2-Oxoglutarate + Enzyme N6-(lipoyl)lysine => [Dihydrolipoyllysine-residue succinyltransferase] S-succinyldihydrolipoyllysine. Reaction R00621 then R03316 or R01700.
2) [Dihydrolipoyllysine-residue succinyltransferase] S-succinyldihydrolipoyllysine <=> Succinyl-CoA + Enzyme N6-(dihydrolipoyl)lysine. Succinyl-CoA + Enzyme N6-(dihydrolipoyl)lysine <=> CoA + [Dihydrolipoyllysine-residue succinyltransferase] S-succinyldihydrolipoyllysine (R02570, EC 2.3.1.61). Catalysed by 2-oxoglutarate dehydrogenase E2 component (dihydrolipoamide succinyltransferase): odhB (V6B39_11665).
3) Enzyme N6-(dihydrolipoyl)lysine <=> Enzyme N6-(lipoyl)lysine. Enzyme N6-(dihydrolipoyl)lysine + NAD+ <=> Enzyme N6-(lipoyl)lysine + NADH + H+ (R07618, EC 1.8.1.4). Catalysed by dihydrolipoyl dehydrogenase: lpdA (V6B39_11670), lpdA (V6B39_18600).
4) Succinyl-CoA <=> Succinate. ATP + Succinate + CoA <=> ADP + Orthophosphate + Succinyl-CoA (R00405, EC 6.2.1.5). Catalysed by succinyl-CoA synthetase alpha subunit: sucD (V6B39_11680); succinyl-CoA synthetase beta subunit: sucC (V6B39_11675).
5) Succinate <=> Fumarate. Quinone + Succinate <=> Hydroquinone + Fumarate (R02164, EC 1.3.5.1). Catalysed by succinate dehydrogenase flavoprotein subunit: sdhA (V6B39_11650); succinate dehydrogenase iron-sulfur subunit: V6B39_11655; succinate dehydrogenase cytochrome b subunit: sdhC (V6B39_11640), sdhC (V6B39_23855); succinate dehydrogenase membrane anchor subunit: sdhD (V6B39_11645).
6) Fumarate <=> (S)-Malate. (S)-Malate <=> Fumarate + H2O (R01082, EC 4.2.1.2). Catalysed by fumarate hydratase, class II: V6B39_11980.
7) (S)-Malate => Oxaloacetate. (S)-Malate + Quinone <=> Oxaloacetate + Hydroquinone (R00361, EC 1.1.5.4). Catalysed by malate dehydrogenase (quinone): mqo (V6B39_08180), mqo (V6B39_14400).

[Citrate cycle, first carbon oxidation, oxaloacetate => 2-oxoglutarate (module M00010, complete in this genome)]
1) Oxaloacetate + Acetyl-CoA <=> Citrate. Citrate + CoA <=> Acetyl-CoA + H2O + Oxaloacetate (R00351, EC 2.3.3.1, 2.3.3.5). Catalysed by citrate synthase: gltA (V6B39_11635); 2-methylcitrate synthase: prpC (V6B39_10305).
2) Citrate <=> Isocitrate. Citrate <=> cis-Aconitate + H2O (R01325, EC 4.2.1.3). Catalysed by aconitate hydratase 2 / 2-methylisocitrate dehydratase: acnB (V6B39_20380); aconitate hydratase A / 2-methylisocitrate dehydratase: acnA (V6B39_12360). Then: Isocitrate <=> cis-Aconitate + H2O (R01900, EC 4.2.1.3). Catalysed by aconitate hydratase 2 / 2-methylisocitrate dehydratase: acnB; aconitate hydratase A / 2-methylisocitrate dehydratase: acnA. Alternatively: Citrate <=> Isocitrate (R01324, EC 4.2.1.3). Catalysed by aconitate hydratase 2 / 2-methylisocitrate dehydratase: acnB; aconitate hydratase A / 2-methylisocitrate dehydratase: acnA.
3) Isocitrate => 2-Oxoglutarate. Isocitrate + NADP+ <=> Oxalosuccinate + NADPH + H+ (R01899, EC 1.1.1.42). Catalysed by isocitrate dehydrogenase: V6B39_11865. Then: Oxalosuccinate <=> 2-Oxoglutarate + CO2 (R00268, EC 1.1.1.42). Catalysed by isocitrate dehydrogenase: V6B39_11865. Alternatively: Isocitrate + NADP+ <=> 2-Oxoglutarate + CO2 + NADPH + H+ (R00267, EC 1.1.1.42). Catalysed by isocitrate dehydrogenase: V6B39_11865.

[Pyruvate oxidation, pyruvate => acetyl-CoA (module M00307, complete in this genome)]
1) Pyruvate + Thiamin diphosphate => 2-(alpha-Hydroxyethyl)thiamine diphosphate. Pyruvate + Thiamin diphosphate <=> 2-(alpha-Hydroxyethyl)thiamine diphosphate + CO2 (R00014, EC 1.2.4.1). Catalysed by pyruvate dehydrogenase E1 component: aceE (V6B39_01980).
2) 2-(alpha-Hydroxyethyl)thiamine diphosphate + Enzyme N6-(lipoyl)lysine <=> [Dihydrolipoyllysine-residue acetyltransferase] S-acetyldihydrolipoyllysine + Thiamin diphosphate (R03270, EC 1.2.4.1). Catalysed by pyruvate dehydrogenase E1 component: aceE.
3) [Dihydrolipoyllysine-residue acetyltransferase] S-acetyldihydrolipoyllysine <=> Acetyl-CoA + Enzyme N6-(dihydrolipoyl)lysine. Acetyl-CoA + Enzyme N6-(dihydrolipoyl)lysine <=> CoA + [Dihydrolipoyllysine-residue acetyltransferase] S-acetyldihydrolipoyllysine (R02569, EC 2.3.1.12). Catalysed by pyruvate dehydrogenase E2 component (dihydrolipoyllysine-residue acetyltransferase): aceF (V6B39_01985).
  Alternative to steps 1-3: Pyruvate => Acetyl-CoA. Pyruvate + CoA + NAD+ <=> Acetyl-CoA + CO2 + NADH + H+ (R00209, EC 1.2.1.104). Catalysed by pyruvate dehydrogenase E1 component: aceE; dihydrolipoyl dehydrogenase: lpdA; pyruvate dehydrogenase E2 component (dihydrolipoyllysine-residue acetyltransferase): aceF.
4) Enzyme N6-(dihydrolipoyl)lysine <=> Enzyme N6-(lipoyl)lysine. Reaction R07618 (lpdA), as in step 3 of module M00011.

[Further reactions]
  Oxaloacetate => Phosphoenolpyruvate. ATP + Oxaloacetate <=> ADP + Phosphoenolpyruvate + CO2 (R00341, EC 4.1.1.49). Catalysed by phosphoenolpyruvate carboxykinase (ATP): V6B39_02510.
  Pyruvate => Oxaloacetate. ATP + Pyruvate + HCO3- <=> ADP + Orthophosphate + Oxaloacetate (R00344, EC 6.4.1.1). Catalysed by pyruvate carboxylase subunit A: V6B39_03710; pyruvate carboxylase subunit B: oadA (V6B39_03705).

[Modules complete in this genome]
  Citrate cycle, first carbon oxidation, oxaloacetate => 2-oxoglutarate (M00010)
  Citrate cycle, second carbon oxidation, 2-oxoglutarate => oxaloacetate (M00011)
  Gluconeogenesis, oxaloacetate => fructose-6P (M00003)
  Pyruvate oxidation, pyruvate => acetyl-CoA (M00307)
  Methylcitrate cycle (M00982)
